Heme O biosynthesis in Streptomyces vinaceus

Class: Porphyrin-containing compound metabolism. Proteins placed by automatic annotation (unreviewed entries).

Sub-pathway: heme O from protoheme
Step 1 of 1: heme o synthase (EC 2.5.1.141). Genes: ctaB (CP980_25300, A0A5J6JKC8)
  heme b + (2E,6E)-farnesyl diphosphate + H2O = Fe(II)-heme o + diphosphate [RHEA:28070]
